Valine, leucine, and isoleucine metabolism in Arthrobacter castelli DSM 16402
Subsystem of AGORA2 Arthrobacter castelli DSM 16402, a genome-scale metabolic model of Arthrobacter castelli DSM 16402, version 2.01. It holds 37 reactions and 42 genes.

1. (R)-2,3-Dihydroxy-3-methylpentanoate:NADP+ oxidoreductase, EC 1.1.1.86
   (R)-2,3-Dihydroxy-3-methylpentanoate + Nicotinamide adenine dinucleotide phosphate <-> (R)-3-Hydroxy-3-methyl-2-oxopentanoate + proton + Nicotinamide adenine dinucleotide phosphate - reduced  (cytosol)
   Genes: g.207043.CDS.122 or g.207043.CDS.122
   MetaNetX MNXR83171

2. (S)-2-Aceto-2-hydroxybutanoate isomerase, EC 1.1.1.86, 5.4.99.3
   (S)-2-Aceto-2-hydroxybutanoate <-> (R)-3-Hydroxy-3-methyl-2-oxopentanoate  (cytosol)
   Genes: g.207043.CDS.122 or g.207043.CDS.122
   MetaNetX MNXR76597

3. (S)-2-methylbutanoyl-CoA:enzyme N6-(dihydrolipoyl)lysine S-(2-methylbutanoyl)transferase, EC 2.3.1.168
   2-methylbutanoyl-CoA(4-) + dihydrolipoamide <-> S-(2-Methylbutanoyl)-dihydrolipoamide + Coenzyme A  (cytosol)
   Genes: g.207043.CDS.254 or g.207043.CDS.512 or g.207043.CDS.2362
   MetaNetX MNXR80058

4. 3-methylbutanoyl-CoA:enzyme N6-(dihydrolipoyl)lysine, EC 2.3.1.168
   dihydrolipoamide + Isovaleryl-CoA <-> S-(2-Methylbutanoyl)-dihydrolipoamide + Coenzyme A  (cytosol)
   Genes: g.207043.CDS.254 or g.207043.CDS.512 or g.207043.CDS.2362
   MetaNetX MNXR80105

5. LPAMMBT2, EC 1.2.4.4
   2-Methyl-1-hydroxybutyl-TPP + lipoamide <-> S-(2-Methylbutanoyl)-dihydrolipoamide + Thiamine diphosphate  (cytosol)
   Genes: g.207043.CDS.617 and (g.207043.CDS.243 or g.207043.CDS.484)
   MetaNetX MNXR80309

6. Branched-chain alpha-keto acid dehydrogenase, E1 component, beta subunit (EC 1.2.4.4)
   3-methyl-2-oxobutanoate + proton + Thiamine diphosphate -> 2-Methyl-1-hydroxypropyl-TPP + Carbon dioxide  (cytosol)
   Genes: (g.207043.CDS.484 or g.207043.CDS.243) and g.207043.CDS.617
   MetaNetX MNXR75110

7. LPAMMPT, EC 1.2.4.4
   2-Methyl-1-hydroxypropyl-TPP + lipoamide <-> S-(2-Methylpropanoyl)-dihydrolipoamide + Thiamine diphosphate  (cytosol)
   Genes: g.207043.CDS.617 and (g.207043.CDS.484 or g.207043.CDS.243)
   MetaNetX MNXR80306

8. 2-methylpropanoyl-coa[c]:enzyme N6-(dihydrolipoyl)lysine, EC 2.3.1.168
   dihydrolipoamide + isobutyryl-CoA(4-) <-> S-(2-Methylpropanoyl)-dihydrolipoamide + Coenzyme A  (cytosol)
   Genes: g.207043.CDS.512 or g.207043.CDS.254 or g.207043.CDS.2362
   MetaNetX MNXR79575

9. 3 methyl 2 oxopentanoate decarboxylase, EC 1.2.4.4
   3-methyl-2-oxopentanoate + proton + Thiamine diphosphate -> 2-Methyl-1-hydroxybutyl-TPP + Carbon dioxide  (cytosol)
   Genes: (g.207043.CDS.243 or g.207043.CDS.484) and g.207043.CDS.617
   MetaNetX MNXR80308

10. 4-methyl-2-oxopentanoate decarboxylase, EC 1.2.4.4
   4-methyl-2-oxopentanoate + proton + Thiamine diphosphate -> 3-Methyl-1-hydroxybutyl-TPP + Carbon dioxide  (cytosol)
   Genes: g.207043.CDS.617 and (g.207043.CDS.484 or g.207043.CDS.243)
   MetaNetX MNXR75112

11. LPAMMBT, EC 1.2.4.4
   3-Methyl-1-hydroxybutyl-TPP + lipoamide <-> S-(3-Methylbutanoyl)-dihydrolipoamide + Thiamine diphosphate  (cytosol)
   Genes: (g.207043.CDS.484 or g.207043.CDS.243) and g.207043.CDS.617
   MetaNetX MNXR80307

12. (S)-2-Aceto-2-hydroxybutanoate pyruvate-lyase (carboxylating), EC 2.2.1.6
   2-Oxobutanoate + Hydroxy ethyl Thiamin diphosphate <-> (S)-2-Aceto-2-hydroxybutanoate + Thiamine diphosphate  (cytosol)
   Genes: g.207043.CDS.106 and g.207043.CDS.235
   MetaNetX MNXR79679

13. pyruvatethiamin diphosphate acetaldehydetransferase, EC 2.2.1.6
   proton + Pyruvate + Thiamine diphosphate -> Carbon dioxide + Hydroxy ethyl Thiamin diphosphate  (cytosol)
   Genes: (g.207043.CDS.106 and g.207043.CDS.235) or (g.207043.CDS.523 or g.207043.CDS.2523) or ((g.207043.CDS.3400 or g.207043.CDS.1838) and (g.207043.CDS.959 or g.207043.CDS.3055 or g.207043.CDS.72))
   MetaNetX MNXR73600

14. 2-Acetolactate pyruvate-lyase (carboxylating), EC 2.2.1.6
   (S)-2-Acetolactate + Thiamine diphosphate <-> Hydroxy ethyl Thiamin diphosphate + Pyruvate  (cytosol)
   Genes: g.207043.CDS.106 and g.207043.CDS.235
   MetaNetX MNXR70454

15. Lipoamide synthase, EC 1.2.4.1
   S-Acetyldihydrolipoamide + Thiamine diphosphate -> Hydroxy ethyl Thiamin diphosphate + lipoamide  (cytosol)
   Genes: (g.207043.CDS.2523 or g.207043.CDS.523) or ((g.207043.CDS.72 or g.207043.CDS.959 or g.207043.CDS.3055) and (g.207043.CDS.3400 or g.207043.CDS.1838))
   MetaNetX MNXR79609

16. (S)-2-methylbutanoyl-CoA:oxygen 2,3-oxidoreductase, EC 1.3.8.1
   2 2-methylbutanoyl-CoA(4-) + O2 -> 2 2-methylcrotonoyl-CoA(4-) + 2 Water  (cytosol)
   Genes: g.207043.CDS.830 or g.207043.CDS.1057
   MetaNetX MNXR79601

17. 3-Methylbutanoyl-CoA:(acceptor) 2,3-oxidoreductase, EC 1.3.8.4
   Flavin adenine dinucleotide oxidized + Isovaleryl-CoA <-> 3-methylbut-2-enoyl-CoA(4-) + Flavin adenine dinucleotide reduced  (cytosol)
   Genes: g.207043.CDS.3613
   MetaNetX MNXR81484

18. Methylcrotonyl-CoA carboxylase, EC 6.4.1.4
   3-methylbut-2-enoyl-CoA(4-) + ATP + Bicarbonate <-> trans-3-methylglutaconyl-CoA(5-) + ADP + proton + hydrogenphosphate  (cytosol)
   Genes: g.207043.CDS.3924 or (unknown gene and g.207043.CDS.3392)
   MetaNetX MNXR3438

19. acyl-CoA dehydrogenase (Isobutiryl-CoA), EC 1.3.8.1
   2 isobutyryl-CoA(4-) + O2 -> 2 2-Methylprop-2-enoyl-CoA + 2 Water  (cytosol)
   Genes: g.207043.CDS.1057
   MetaNetX MNXR428

20. dihydroxy-acid dehydratase (2,3-dihydroxy-3-methylbutanoate), EC 4.2.1.9
   (R)-2,3-Dihydroxy-3-methylbutanoate -> 3-methyl-2-oxobutanoate + Water  (cytosol)
   Genes: g.207043.CDS.201
   MetaNetX MNXR68691

21. 3-methyl-2-oxobutanoate synthase, EC 2.3.3.13, 4.1.3.12
   3-Carboxy-3-hydroxy-4-methylpentanoate + Coenzyme A + proton <-> 3-methyl-2-oxobutanoate + Acetyl-CoA + Water  (cytosol)
   Genes: g.207043.CDS.579
   MetaNetX MNXR3135

22. Valine Transaminase, EC 2.6.1.42, 2.6.1.6
   2-Oxoglutarate + L-valine <-> 3-methyl-2-oxobutanoate + L-glutamate  (cytosol)
   Genes: g.207043.CDS.52
   KEGG R01214; MetaNetX MNXR96230

23. Isoleucine Transaminase, EC 2.6.1.42
   2-Oxoglutarate + L-isoleucine <-> 3-methyl-2-oxopentanoate + L-glutamate  (cytosol)
   Genes: g.207043.CDS.52
   Rhea 24804; KEGG R02199; MetaNetX MNXR96228

24. Leucine Transaminase, EC 2.6.1.42, 2.6.1.6, 2.6.1.67
   2-Oxoglutarate + L-leucine <-> 4-methyl-2-oxopentanoate + L-glutamate  (cytosol)
   Genes: g.207043.CDS.52
   Rhea 18324; KEGG R01090; MetaNetX MNXR96229

25. Dihydroxy-acid dehydratase (2,3-dihydroxy-3-methylpentanoate), EC 4.2.1.9
   (R)-2,3-Dihydroxy-3-methylpentanoate -> 3-methyl-2-oxopentanoate + Water  (cytosol)
   Genes: g.207043.CDS.201
   MetaNetX MNXR79704

26. 3 hydroxyisobutyrate dehydrogenase, EC 1.1.1.31
   3-hydroxy-2-methylpropanoate + Nicotinamide adenine dinucleotide -> 2-methyl-3-oxopropanoate + proton + Nicotinamide adenine dinucleotide - reduced  (cytosol)
   Genes: g.207043.CDS.2947 or g.207043.CDS.1665 or g.207043.CDS.2892 or g.207043.CDS.1533 or g.207043.CDS.870 or g.207043.CDS.2690
   MetaNetX MNXR2960

27. methylmalonate-semialdehyde dehydrogenase, EC 1.2.1.27
   2-methyl-3-oxopropanoate + Coenzyme A + Nicotinamide adenine dinucleotide -> Carbon dioxide + Nicotinamide adenine dinucleotide - reduced + Propanoyl-CoA  (cytosol)
   Genes: g.207043.CDS.2196 or g.207043.CDS.1169
   MetaNetX MNXR3609

28. 3-isopropylmalate dehydrogenase (EC 1.1.1.85)
   3-Carboxy-2-hydroxy-4-methylpentanoate + Nicotinamide adenine dinucleotide <-> 3-Carboxy-4-methyl-2-oxopentanoate + proton + Nicotinamide adenine dinucleotide - reduced  (cytosol)
   Genes: g.207043.CDS.330 or g.207043.CDS.330
   MetaNetX MNXR3132

29. 2-Oxo-4-methyl-3-carboxypentanoate decarboxylation, EC 1.1.1.85
   3-Carboxy-4-methyl-2-oxopentanoate + proton -> 4-methyl-2-oxopentanoate + Carbon dioxide  (cytosol)
   Genes: g.207043.CDS.330
   MetaNetX MNXR3962

30. 3-isopropylmalate dehydratase, EC 4.2.1.33
   3-Carboxy-2-hydroxy-4-methylpentanoate <-> 2-Isopropylmaleate + Water  (cytosol)
   Genes: g.207043.CDS.562 or g.207043.CDS.499 or (g.207043.CDS.499 and g.207043.CDS.562)
   MetaNetX MNXR3134

31. 2-isopropylmalate hydratase, EC 4.2.1.33
   2-Isopropylmaleate + Water <-> 3-Carboxy-3-hydroxy-4-methylpentanoate  (cytosol)
   Genes: g.207043.CDS.562 or g.207043.CDS.499 or (g.207043.CDS.499 and g.207043.CDS.562)
   MetaNetX MNXR3133

32. ketol-acid reductoisomerase (2,3-dihydroxy-3-methylbutanoate), EC 1.1.1.86
   (R)-2,3-Dihydroxy-3-methylbutanoate + Nicotinamide adenine dinucleotide phosphate <-> (S)-2-Acetolactate + proton + Nicotinamide adenine dinucleotide phosphate - reduced  (cytosol)
   Genes: g.207043.CDS.122 or g.207043.CDS.122
   MetaNetX MNXR69294

33. (S)-2-Acetolactate isomerase, EC 5.4.99.3, 1.1.1.86
   (S)-2-Acetolactate <-> 2-Oxo-3-hydroxyisovalerate  (cytosol)
   Genes: g.207043.CDS.122
   MetaNetX MNXR74397

34. ketol-acid reductoisomerase (2,3-dihydroxy-3-methylbutanoate), EC 1.1.1.86
   (R)-2,3-Dihydroxy-3-methylbutanoate + Nicotinamide adenine dinucleotide phosphate <-> 2-Oxo-3-hydroxyisovalerate + proton + Nicotinamide adenine dinucleotide phosphate - reduced  (cytosol)
   Genes: g.207043.CDS.122 or g.207043.CDS.122
   MetaNetX MNXR74267

35. 2-Methylacetyl-CoA thiolase, EC 2.3.1.16
   2-methylacetoacetyl-CoA(4-) + Coenzyme A -> Acetyl-CoA + Propanoyl-CoA  (cytosol)
   Genes: g.207043.CDS.628 or g.207043.CDS.3607 or g.207043.CDS.21 or g.207043.CDS.1937 or g.207043.CDS.2462
   MetaNetX MNXR342

36. methylmalonate-semialdehyde dehydrogenase (malonic semialdehyde), EC 1.2.1.27
   Coenzyme A + 3-oxopropanoate + Nicotinamide adenine dinucleotide -> Acetyl-CoA + Carbon dioxide + Nicotinamide adenine dinucleotide - reduced  (cytosol)
   Genes: g.207043.CDS.2196 or g.207043.CDS.1169
   MetaNetX MNXR3607

37. 3-oxoacid CoA-transferase (Succinyl-CoA: acetoacetate), EC 2.8.3.5
   Acetoacetate + Succinyl-CoA -> Acetoacetyl-CoA + Succinate  (cytosol)
   Genes: g.207043.CDS.3369 or g.207043.CDS.3438